IMPSYN-HIGH-HCO3 in Candidatus Gallimonas merdigallinarum
Subsystem of Gallimonas_merdigallinarum_corn_gapFilled_adapted (ParkinsonLab/Chicken_microbiome), a genome-scale metabolic model of Candidatus Gallimonas merdigallinarum. It holds 4 reactions and 2 genes.

reaction | equation | compartment | EC | gene rule | PMID
rxn00800_c0: N6-(1,2-dicarboxyethyl)AMP AMP-lyase (fumarate-forming) | Adenylosuccinate <=> AMP + Fumarate | cytosol | 4.3.2.2 | k141_771_2060_636 | -
rxn03136_c0: 1-(5'-Phosphoribosyl)-5-amino-4-(N-succinocarboxamide)-imidazole AMP-lyase | SAICAR <=> H+ + Fumarate + AICAR | cytosol | 4.3.2.2 | k141_771_2060_636 | -
rxn03137_c0: 10-Formyltetrahydrofolate:5'-phosphoribosyl-5-amino-4-imidazolecarboxamide formyltransferase | 10-Formyltetrahydrofolate + AICAR <=> Tetrahydrofolate + FAICAR | cytosol | 2.1.2.3 | k141_982_2076_3593 | -
rxn00832_c0: IMP 1,2-hydrolase (decyclizing) | H2O + IMP <=> FAICAR | cytosol | 3.5.4.10 | k141_982_2076_3593 | -